Alternate Carbon Metabolism in Desulfovibrio litoralis DSM 11393
Subsystem of EMBL GEMs Desulfovibrio litoralis DSM 11393, a genome-scale metabolic model of Desulfovibrio litoralis DSM 11393. It holds 48 reactions and 48 genes.
The model file names no subsystems; reactions are grouped by the subsystem or pathway that their identifiers have in BiGG, VMH, KEGG or MetaCyc, so a group may be only a fragment of its pathway.

reaction | equation | compartment | EC | gene rule | PMID
2HH24DDH1: 2hh24dd hydratase | H2O + 2-Hydroxyhepta-2-4-dienedioate → 2,4-Dihydroxyhept-2-enedioate | cytosol | - | - | -
DHEDAA: 2,4-dihydroxyhept-2-ene-1,7-dioic acid aldolase | 2,4-Dihydroxyhept-2-enedioate → Pyruvate + Succinic semialdehyde | cytosol | 4.1.2.52 | WP_072697043.1 | -
A5PISO: Arabinose-5-phosphate isomerase | D-Ribulose 5-phosphate ⇌ D-Arabinose 5-phosphate | cytosol | 5.3.1.13 | WP_072697320.1 | -
ACAFDOR: Acetaldehyde:ferredoxin oxidoreductase | Acetaldehyde + H2O + Ferredoxin (oxidized form 4:2) → Acetate + 3 H+ + Ferredoxin (reduced form 4:2) | cytosol | - | WP_072697194.1 | -
BUTAFDOR: Butyraldehyde:ferredoxin oxidoreductase | Butanal + H2O + Ferredoxin (oxidized form 4:2) ⇌ Butyrate (n-C4:0) + 3 H+ + Ferredoxin (reduced form 4:2) | cytosol | - | WP_072697194.1 | -
POR3b: Pyruvate synthase | 2-Oxobutanoate + CoA + Ferredoxin (oxidized form 4:2) ⇌ CO2 + H+ + Propanoyl-CoA + Ferredoxin (reduced form 4:2) | cytosol | - | WP_072696549.1 and WP_072696550.1 and WP_072696551.1 and WP_084650583.1 | -
VOR1b: 4-methyl-2-oxopentaoate dehydrogenase (ferredoxin) | 4-Methyl-2-oxopentanoate + CoA + Ferredoxin (oxidized form 4:2) ⇌ CO2 + H+ + Isovaleryl-CoA + Ferredoxin (reduced form 4:2) | cytosol | - | WP_072696549.1 and WP_072696550.1 and WP_072696551.1 and WP_084650583.1 | -
VOR2b: 3-methyl-2-oxobutanoate dehydrogenase (ferredoxin) | 3-Methyl-2-oxobutanoate + CoA + Ferredoxin (oxidized form 4:2) ⇌ CO2 + H+ + Isobutyryl-CoA + Ferredoxin (reduced form 4:2) | cytosol | - | WP_072696549.1 and WP_072696550.1 and WP_072696551.1 and WP_084650583.1 | -
VOR3b: 3-methyl-2-oxopentanoate dehydrogenase (ferredoxin) | (S)-3-Methyl-2-oxopentanoate + CoA + Ferredoxin (oxidized form 4:2) ⇌ CO2 + H+ + 2-Methylbutanoyl-CoA + Ferredoxin (reduced form 4:2) | cytosol | - | WP_072696549.1 and WP_072696550.1 and WP_072696551.1 and WP_084650583.1 | -
PTA2: Phosphate acetyltransferase | Phosphate + Propanoyl-CoA → CoA + Propanoyl phosphate | cytosol | 2.3.1.8 | WP_072696675.1 | -
PPAKr: Propionate kinase | ADP + Propanoyl phosphate ⇌ ATP + Propionate (n-C3:0) | cytosol | 2.7.2.15 | WP_072696955.1 | -
ACCOAL: Acetate-CoA ligase (ADP-forming) | ATP + CoA + Propionate (n-C3:0) → ADP + Phosphate + Propanoyl-CoA | cytosol | 6.2.1.13 | WP_084650664.1 | -
ACNML: N-Acetylneuraminate lyase | N-Acetylneuraminate → N-Acetyl-D-mannosamine + Pyruvate | cytosol | 4.1.3.3 | - | -
ALCD19: Alcohol dehydrogenase (glycerol) | D-Glyceraldehyde + H+ + NADH ⇌ Glycerol + NAD+ | cytosol | 1.1.1.72 | WP_072696933.1 | -
ALCD4: Alcohol dehydrogenase (butanol) | NAD+ + Butanol ⇌ Butanal + H+ + NADH | cytosol | 1.1.1, 1.1.1.- | WP_072696933.1 | -
ALDD19xr: Aldehyde dehydrogenase (phenylacetaldehyde, NAD) | H2O + NAD+ + Phenylacetaldehyde ⇌ 2 H+ + NADH + Phenylacetic acid | cytosol | 1.2.1.5 | - | -
PACCOAL: Phenylacetate-CoA ligase | ATP + CoA + Phenylacetic acid → AMP + Phenylacetyl-CoA + Diphosphate | cytosol | 6.2.1.30 | WP_072696814.1 or WP_072697410.1 or WP_072697428.1 | -
ALLTAMH: Allantoate amidohydrolase | Allantoate + 2 H+ + 2 H2O → CO2 + 2 Ammonium + (-)-Ureidoglycolate | cytosol | 3.5.3.9 | - | -
ARABDI: L-fucose isomerase | D Arabinose ⇌ D-Ribulose | cytosol | 5.3.1.3 | WP_072697513.1 | -
ARGDr: Arginine deiminase | L-Arginine + H2O → L-Citrulline + Ammonium | cytosol | 3.5.3.6 | WP_072696347.1 | -
CDGUNPD: 3,5-cyclic-nucleotide phosphodiesterase | H2O + Cyclic diguanosine monophosphate → H+ + 5-Phosphoguanylyl(3->5)guanosine | cytosol | - | WP_072695592.1 or WP_072696571.1 or WP_072696693.1 or WP_072696732.1 or WP_072696792.1 or WP_072696817.1 or WP_072697219.1 or WP_072697278.1 or WP_072697656.1 or WP_084650599.1 | -
CYTDH: Cytidine hydrolase | Cytidine + H2O → Cytosine + D-Ribose | cytosol | 3.2.2.8 | - | -
RBK: Ribokinase | ATP + D-Ribose → ADP + H+ + Alpha-D-Ribose 5-phosphate | cytosol | 2.7.1.15 | WP_072697508.1 | -
PPM: Phosphopentomutase | Alpha-D-Ribose 1-phosphate ⇌ Alpha-D-Ribose 5-phosphate | cytosol | 5.4.2, 5.4.2.2, 5.4.2.7 | WP_072697122.1 | -
DAPAL: 2,3-diaminopropionate amonnia lyase | 2,3-diaminopropionate + H2O → 2 Ammonium + Pyruvate | cytosol | 4.3.1.15 | WP_072696319.1 | -
G3PD2: Glycerol-3-phosphate dehydrogenase (NADP) | Glycerol 3-phosphate + NADP+ ⇌ Dihydroxyacetone phosphate + H+ + NADPH | cytosol | 1.1.1.94 | WP_072696330.1 | -
GALCTD: Galactarate dehydratase | D-Galactarate → 5-Dehydro-4-deoxy-D-glucarate + H2O | cytosol | 4.2.1.42 | WP_072697200.1 | -
GLCRAL: 5-dehydro-4-deoxyglucarate aldolase | 5-Dehydro-4-deoxy-D-glucarate → 2-Hydroxy-3-oxopropanoate + Pyruvate | cytosol | 4.1.2.20 | WP_072697043.1 | -
HPYRI: Hydroxypyruvate isomerase | Hydroxypyruvate ⇌ 2-Hydroxy-3-oxopropanoate | cytosol | 5.3.1.22 | WP_072697924.1 | -
TRSARr: Tartronate semialdehyde reductase | 2-Hydroxy-3-oxopropanoate + H+ + NADH ⇌ (R)-Glycerate + NAD+ | cytosol | 1.1.1.60 | WP_072697203.1 or WP_072697925.1 | -
GLYCTO3: Glycolate oxidase | Glycolate + Menaquinone 8 → Glyoxylate + Menaquinol 8 | cytosol | - | WP_072695409.1 and WP_084650549.1 | -
HPYRRx: Hydroxypyruvate reductase (NADH) | H+ + Hydroxypyruvate + NADH → (R)-Glycerate + NAD+ | cytosol | 1.1.1.81 | WP_072696728.1 | -
LCARS: Lacaldehyde reductase (S-propane-1,2-diol forming) | H+ + L-Lactaldehyde + NADH ⇌ (S)-Propane-1,2-diol + NAD+ | cytosol | 1.1.1.77 | WP_072695850.1 | -
MCITD: 2-methylcitrate dehydratase | 2-Methylcitrate → Cis-2-Methylaconitate + H2O | cytosol | 4.2.1.79 | - | -
MICITDr: 2-methylisocitrate dehydratase | Cis-2-Methylaconitate + H2O ⇌ Methylisocitrate | cytosol | 4.2.1.99 | WP_072696563.1 | -
OBTFL: 2-Oxobutanoate formate lyase | 2-Oxobutanoate + CoA → Formate + Propanoyl-CoA | cytosol | 2.3.1.54 | WP_072695367.1 and WP_072695368.1 | -
PMANM: Phosphomannomutase | D-Mannose 1-phosphate ⇌ D-Mannose 6-phosphate | cytosol | 5.4.2.8 | WP_072697122.1 | -
PPAAFDOR: Propanal:ferredoxin oxidoreductase | H2O + Propanal + Ferredoxin (oxidized form 4:2) → 3 H+ + Propionate (n-C3:0) + Ferredoxin (reduced form 4:2) | cytosol | - | WP_072697194.1 | -
UDPG4E: UDPglucose 4-epimerase | UDPglucose ⇌ UDPgalactose | cytosol | 5.1.3.2 | WP_072695386.1 or WP_072696293.1 or WP_072696559.1 or WP_072697912.1 | -
AMALT1: Amylomaltase (maltotriose) | Maltose + Maltotriose → D-Glucose + Maltotetraose | cytosol | 2.4.1.25 | WP_072695542.1 | -
AMALT2: Amylomaltase (maltotetraose) | Maltose + Maltotetraose → D-Glucose + Maltopentaose | cytosol | 2.4.1.25 | WP_072695542.1 | -
AMALT3: Amylomaltase (maltopentaose) | Maltose + Maltopentaose → D-Glucose + Maltohexaose | cytosol | 2.4.1.25 | WP_072695542.1 | -
AMALT4: Amylomaltase (maltohexaose) | Maltose + Maltohexaose → D-Glucose + Maltoheptaose | cytosol | 2.4.1.25 | WP_072695542.1 | -
MLTP3: Maltodextrin phosphorylase (maltoheptaose) | Maltoheptaose + Phosphate ⇌ D-Glucose 1-phosphate + Maltohexaose | cytosol | 2.4.1.1 | - | -
MLTP1: Maltodextrin phosphorylase (maltopentaose) | Maltopentaose + Phosphate ⇌ D-Glucose 1-phosphate + Maltotetraose | cytosol | 2.4.1.1 | - | -
MLTP2: Maltodextrin phosphorylase (maltohexaose) | Maltohexaose + Phosphate ⇌ D-Glucose 1-phosphate + Maltopentaose | cytosol | 2.4.1.1 | - | -
PGMT: Phosphoglucomutase | D-Glucose 1-phosphate ⇌ D-Glucose 6-phosphate | cytosol | 5.4.2.5 | WP_072696289.1 or WP_072697122.1 or WP_084650663.1 | -
MLTG2: Maltodextrin glucosidase (maltotetraose) | H2O + Maltotetraose → D-Glucose + Maltotriose | cytosol | - | - | -